2-deoxy-D-ribose 1-phosphate degradation in Actinomadura kijaniata

Class: Carbohydrate degradation. Proteins placed by automatic annotation (unreviewed entries).

Sub-pathway: D-glyceraldehyde 3-phosphate and acetaldehyde from 2-deoxy-alpha-D-ribose 1-phosphate
Step 2 of 2: deoxyribose-phosphate aldolase (EC 4.1.2.4). Genes: deoC (HNR61_006670, A0A7W3LVD1)
  2-deoxy-D-ribose 5-phosphate = D-glyceraldehyde 3-phosphate + acetaldehyde [RHEA:12821]
